Target: A6I0X9
Organism: Rattus norvegicus (translated from human by orthology)
Identifier: A6I0X9

Regulation collected from pathway and interaction resources:
1. Cdk2 activates A6I0X9 [BioGRID, HINT, HPRD, IntAct, Lit-BM-17, PhosphoPoint, SPIKE, Wang; PMID 33876395, 15178429, 21952639, 17145710]
2. A0A0G2JSI8 regulates transcription of A6I0X9 [HTRIdb; PMID 20610535]
3. Foxp3 regulates transcription of A6I0X9 [HTRIdb; PMID 20554955]
4. Prdm14 regulates transcription of A6I0X9 [HOCOMOCO, PAZAR, DoRothEA confidence C; PMID 20953172]
5. Binding partners, no direction known: A6I0X9 [HINT, HPRD; PMID 14741369, 24813944, 29506131]; Smad4 [HPRD, SPIKE; PMID 15231748]; Ube2d3 [HINT, SPIKE; PMID 30392931, 19690564]